EMBL GEMs Paraglaciecola arctica BSs20135: Membrane Lipid Metabolism
Organism: Paraglaciecola arctica BSs20135
56 reactions and 40 genes.
The model file names no subsystems; reactions are grouped by the subsystem or pathway that their identifiers have in BiGG, VMH, KEGG or MetaCyc, so a group may be only a fragment of its pathway.

reaction | equation | compartment | EC | gene rule | PMID
Acyl-CoA dehydrogenase (butanoyl-CoA) | Butanoyl-CoA + Flavin adenine dinucleotide oxidized ⇌ Crotonoyl-CoA + Flavin adenine dinucleotide reduced | cytosol | 1.3.99.3 | WP_007616158.1 or WP_007616611.1 or WP_007616630.1 or WP_007616632.1 or WP_007618051.1 or WP_007620919.1 or WP_007622008.1 or WP_007622361.1 | -
3-hydroxyacyl-CoA dehydratase (3-hydroxybutanoyl-CoA) | (S)-3-Hydroxybutanoyl-CoA ⇌ Crotonoyl-CoA + H2O | cytosol | 4.2.1.55 | WP_007615746.1 or WP_007619139.1 or WP_007619770.1 or WP_007620669.1 or WP_007620923.1 or WP_007623047.1 | -
Acyl-CoA dehydrogenase (hexanoyl-CoA) | Flavin adenine dinucleotide oxidized + Hexanoyl-CoA (n-C6:0CoA) ⇌ Flavin adenine dinucleotide reduced + Trans-Hex-2-enoyl-CoA | cytosol | 1.3.99.3 | WP_007616158.1 or WP_007616611.1 or WP_007616630.1 or WP_007616632.1 or WP_007618051.1 or WP_007620919.1 or WP_007622008.1 or WP_007622361.1 | -
3-hydroxyacyl-CoA dehydratase (3-hydroxyhexanoyl-CoA) | (S)-3-Hydroxyhexanoyl-CoA ⇌ H2O + Trans-Hex-2-enoyl-CoA | cytosol | 4.2.1.74 | WP_007615746.1 or WP_007619139.1 or WP_007619770.1 or WP_007620669.1 or WP_007623047.1 | -
Acyl-CoA dehydrogenase (octanoyl-CoA) | Flavin adenine dinucleotide oxidized + Octanoyl-CoA (n-C8:0CoA) ⇌ Flavin adenine dinucleotide reduced + Trans-Oct-2-enoyl-CoA | cytosol | 1.3.99.3 | WP_007616158.1 or WP_007616611.1 or WP_007616630.1 or WP_007616632.1 or WP_007618051.1 or WP_007620919.1 or WP_007622008.1 or WP_007622361.1 | -
3-hydroxyacyl-CoA dehydratase (3-hydroxyoctanoyl-CoA) | (S)-3-Hydroxyoctanoyl-CoA ⇌ H2O + Trans-Oct-2-enoyl-CoA | cytosol | 4.2.1.74 | WP_007615746.1 or WP_007619139.1 or WP_007619770.1 or WP_007620669.1 or WP_007623047.1 | -
Acyl-CoA dehydrogenase (dodecanoyl-CoA) | Dodecanoyl-CoA (n-C12:0CoA) + Flavin adenine dinucleotide oxidized → Trans-Dodec-2-enoyl-CoA + Flavin adenine dinucleotide reduced | cytosol | 1.3.99.3 | WP_007616158.1 or WP_007616611.1 or WP_007616630.1 or WP_007616632.1 or WP_007618051.1 or WP_007620919.1 or WP_007622008.1 or WP_007622361.1 | -
3-hydroxyacyl-CoA dehydratase (3-hydroxydodecanoyl-CoA) | (S)-3-Hydroxydodecanoyl-CoA ⇌ Trans-Dodec-2-enoyl-CoA + H2O | cytosol | 4.2.1.74 | WP_007615746.1 or WP_007619139.1 or WP_007619770.1 or WP_007620669.1 or WP_007623047.1 | -
Acyl-CoA dehydrogenase (tetradecanoyl-CoA) | Flavin adenine dinucleotide oxidized + Tetradecanoyl-CoA (n-C14:0CoA) ⇌ Flavin adenine dinucleotide reduced + Trans-Tetradec-2-enoyl-CoA | cytosol | 1.3.99.3 | WP_007616158.1 or WP_007616611.1 or WP_007616630.1 or WP_007616632.1 or WP_007618051.1 or WP_007620919.1 or WP_007622008.1 or WP_007622361.1 | -
3-cis-2-trans-enoyl-CoA isomerase | Tetradecenoyl-CoA (n-C14:1CoA) ⇌ Trans-Tetradec-2-enoyl-CoA | cytosol | 5.3.3.8 | WP_007615746.1 or WP_007619770.1 or WP_007620669.1 or WP_039989474.1 | -
3-hydroxyacyl-CoA dehydratase (3-hydroxytetradecanoyl-CoA) | (S)-3-Hydroxytetradecanoyl-CoA ⇌ H2O + Trans-Tetradec-2-enoyl-CoA | cytosol | 4.2.1.74 | WP_007615746.1 or WP_007619139.1 or WP_007619770.1 or WP_007620669.1 or WP_007623047.1 | -
Acyl-CoA dehydrogenase (octadecanoyl-CoA) | Flavin adenine dinucleotide oxidized + Stearoyl-CoA (n-C18:0CoA) ⇌ Flavin adenine dinucleotide reduced + Trans-Octadec-2-enoyl-CoA | cytosol | - | WP_007616158.1 or WP_007616611.1 or WP_007616630.1 or WP_007616632.1 or WP_007618051.1 or WP_007620919.1 or WP_007622008.1 | -
3-cis-2-trans-enoyl-CoA isomerase | Octadecenoyl-CoA (n-C18:1CoA) ⇌ Trans-Octadec-2-enoyl-CoA | cytosol | 5.3.3.8 | WP_007615746.1 or WP_007619770.1 or WP_007620669.1 or WP_039989474.1 | -
3-hydroxyacyl-CoA dehydratase (3-hydroxyoctadecanoyl-CoA) | (S)-3-Hydroxyoctadecanoyl-CoA ⇌ H2O + Trans-Octadec-2-enoyl-CoA | cytosol | 4.2.1.134 | WP_007615746.1 or WP_007619139.1 or WP_007619770.1 or WP_007620669.1 | -
3-cis-2-trans-enoyl-CoA isomerase | Hexadecenoyl-CoA (n-C16:1CoA) ⇌ Trans-Hexadec-2-enoyl-CoA | cytosol | 5.3.3.8 | WP_007615746.1 or WP_007619770.1 or WP_007620669.1 or WP_039989474.1 | -
Acyl-CoA dehydrogenase (hexadecanoyl-CoA) | Flavin adenine dinucleotide oxidized + Palmitoyl-CoA (n-C16:0CoA) ⇌ Flavin adenine dinucleotide reduced + Trans-Hexadec-2-enoyl-CoA | cytosol | 1.3.99.3 | WP_007616158.1 or WP_007616611.1 or WP_007616630.1 or WP_007616632.1 or WP_007618051.1 or WP_007620919.1 or WP_007622008.1 or WP_007622361.1 | -
3-hydroxyacyl-CoA dehydratase (3-hydroxyhexadecanoyl-CoA) | (S)-3-Hydroxyhexadecanoyl-CoA ⇌ H2O + Trans-Hexadec-2-enoyl-CoA | cytosol | 4.2.1.74 | WP_007615746.1 or WP_007619139.1 or WP_007619770.1 or WP_007620669.1 or WP_007623047.1 | -
Acetyl-CoA C-acetyltransferase | 2 Acetyl-CoA ⇌ Acetoacetyl-CoA + Coenzyme A | cytosol | 2.3.1.9 | WP_007619138.1 or WP_007619771.1 or WP_007620921.1 or WP_007624901.1 or WP_007624917.1 | -
3-hydroxyacyl-CoA dehydrogenase (acetoacetyl-CoA) | Acetoacetyl-CoA + H+ + Nicotinamide adenine dinucleotide - reduced ⇌ (S)-3-Hydroxybutanoyl-CoA + Nicotinamide adenine dinucleotide | cytosol | 1.1.1.35 | WP_007619139.1 or WP_007619770.1 or WP_007623486.1 | -
3-hydroxyacyl-CoA dehydrogenase (acetoacetyl-CoA) | (S)-3-Hydroxybutanoyl-CoA + Nicotinamide adenine dinucleotide → Acetoacetyl-CoA + H+ + Nicotinamide adenine dinucleotide - reduced | cytosol | 1.1.1.35 | WP_007619139.1 or WP_007619770.1 or WP_007620923.1 or WP_039989474.1 | -
3-ketoacyl-CoA thiolase | Acetoacetyl-CoA + Coenzyme A → 2 Acetyl-CoA | cytosol | 2.3.1.9 | WP_007619138.1 or WP_007619771.1 or WP_007621116.1 | -
Acetyl-CoA C-acyltransferase (butanoyl-CoA) (r) | Acetyl-CoA + Butanoyl-CoA ⇌ 3-Oxohexanoyl-CoA + Coenzyme A | cytosol | 2.3.1.9 | WP_007619138.1 or WP_007619771.1 or WP_007624901.1 | -
3-hydroxyacyl-CoA dehydrogenase (3-oxohexanoyl-CoA) | 3-Oxohexanoyl-CoA + H+ + Nicotinamide adenine dinucleotide - reduced ⇌ (S)-3-Hydroxyhexanoyl-CoA + Nicotinamide adenine dinucleotide | cytosol | 1.1.1.35 | WP_007619139.1 or WP_007619770.1 or WP_007623486.1 | -
3-hydroxyacyl-CoA dehydrogenase (3-oxohexanoyl-CoA) | (S)-3-Hydroxyhexanoyl-CoA + Nicotinamide adenine dinucleotide → 3-Oxohexanoyl-CoA + H+ + Nicotinamide adenine dinucleotide - reduced | cytosol | 1.1.1.35 | WP_007619139.1 or WP_007619770.1 or WP_039989474.1 | -
Acetyl-CoA C-acyltransferase (hexanoyl-CoA) (r) | Acetyl-CoA + Hexanoyl-CoA (n-C6:0CoA) ⇌ 3-Oxooctanoyl-CoA + Coenzyme A | cytosol | 2.3.1.9 | WP_007619138.1 or WP_007619771.1 or WP_007624901.1 | -
3-hydroxyacyl-CoA dehydrogenase (3-oxooctanoyl-CoA) | 3-Oxooctanoyl-CoA + H+ + Nicotinamide adenine dinucleotide - reduced ⇌ (S)-3-Hydroxyoctanoyl-CoA + Nicotinamide adenine dinucleotide | cytosol | 1.1.1.35 | WP_007619139.1 or WP_007619770.1 or WP_007623486.1 | -
3-hydroxyacyl-CoA dehydrogenase (3-oxooctanoyl-CoA) | (S)-3-Hydroxyoctanoyl-CoA + Nicotinamide adenine dinucleotide → 3-Oxooctanoyl-CoA + H+ + Nicotinamide adenine dinucleotide - reduced | cytosol | 1.1.1.35 | WP_007619139.1 or WP_007619770.1 or WP_039989474.1 | -
Acetyl-CoA C-acyltransferase (octanoyl-CoA) (r) | Acetyl-CoA + Octanoyl-CoA (n-C8:0CoA) ⇌ 3-Oxodecanoyl-CoA + Coenzyme A | cytosol | 2.3.1.9 | WP_007619138.1 or WP_007619771.1 or WP_007624901.1 | -
3-hydroxyacyl-CoA dehydrogenase (3-oxodecanoyl-CoA) | 3-Oxodecanoyl-CoA + H+ + Nicotinamide adenine dinucleotide - reduced ⇌ (S)-3-Hydroxydecanoyl-CoA + Nicotinamide adenine dinucleotide | cytosol | 1.1.1.35 | WP_007619139.1 or WP_007619770.1 or WP_007623486.1 | -
3-hydroxyacyl-CoA dehydratase (3-hydroxydecanoyl-CoA) | (S)-3-Hydroxydecanoyl-CoA ⇌ Trans-Dec-2-enoyl-CoA + H2O | cytosol | 4.2.1.74 | WP_007615746.1 or WP_007619139.1 or WP_007619770.1 or WP_007620669.1 or WP_007623047.1 | -
Acyl-CoA dehydrogenase (decanoyl-CoA) | Decanoyl-CoA (n-C10:0CoA) + Flavin adenine dinucleotide oxidized ⇌ Trans-Dec-2-enoyl-CoA + Flavin adenine dinucleotide reduced | cytosol | 1.3.99.3 | WP_007616158.1 or WP_007616611.1 or WP_007616630.1 or WP_007616632.1 or WP_007618051.1 or WP_007620919.1 or WP_007622008.1 or WP_007622361.1 | -
3-hydroxyacyl-CoA dehydrogenase (3-oxodecanoyl-CoA) | (S)-3-Hydroxydecanoyl-CoA + Nicotinamide adenine dinucleotide → 3-Oxodecanoyl-CoA + H+ + Nicotinamide adenine dinucleotide - reduced | cytosol | 1.1.1.35 | WP_007619139.1 or WP_007619770.1 or WP_039989474.1 | -
Acetyl-CoA C-acyltransferase (dodecanoyl-CoA) (r) | Acetyl-CoA + Dodecanoyl-CoA (n-C12:0CoA) ⇌ 3-Oxotetradecanoyl-CoA + Coenzyme A | cytosol | 2.3.1.9 | WP_007619138.1 or WP_007619771.1 or WP_007624901.1 | -
3-hydroxyacyl-CoA dehydrogenase (3-oxotetradecanoyl-CoA) | 3-Oxotetradecanoyl-CoA + H+ + Nicotinamide adenine dinucleotide - reduced ⇌ (S)-3-Hydroxytetradecanoyl-CoA + Nicotinamide adenine dinucleotide | cytosol | 1.1.1.35 | WP_007619139.1 or WP_007619770.1 or WP_007623486.1 | -
3-hydroxyacyl-CoA dehydrogenase (3-oxotetradecanoyl-CoA) | (S)-3-Hydroxytetradecanoyl-CoA + Nicotinamide adenine dinucleotide → 3-Oxotetradecanoyl-CoA + H+ + Nicotinamide adenine dinucleotide - reduced | cytosol | 1.1.1.35 | WP_007619139.1 or WP_007619770.1 or WP_039989474.1 | -
Acetyl-CoA C-acyltransferase (tetradecanoyl-CoA) (r) | Acetyl-CoA + Tetradecanoyl-CoA (n-C14:0CoA) ⇌ 3-Oxohexadecanoyl-CoA + Coenzyme A | cytosol | 2.3.1.9 | WP_007619138.1 or WP_007619771.1 or WP_007624901.1 | -
3-hydroxyacyl-CoA dehydrogenase (3-oxohexadecanoyl-CoA) | 3-Oxohexadecanoyl-CoA + H+ + Nicotinamide adenine dinucleotide - reduced ⇌ (S)-3-Hydroxyhexadecanoyl-CoA + Nicotinamide adenine dinucleotide | cytosol | 1.1.1.35 | WP_007619139.1 or WP_007619770.1 or WP_007623486.1 | -
3-hydroxyacyl-CoA dehydrogenase (3-oxohexadecanoyl-CoA) | (S)-3-Hydroxyhexadecanoyl-CoA + Nicotinamide adenine dinucleotide → 3-Oxohexadecanoyl-CoA + H+ + Nicotinamide adenine dinucleotide - reduced | cytosol | 1.1.1.35 | WP_007619139.1 or WP_007619770.1 or WP_039989474.1 | -
Acetyl-CoA acyltransferase (hexadecanoyl-CoA), (r) | 3-Oxooctadecanoyl-CoA + Coenzyme A ⇌ Acetyl-CoA + Palmitoyl-CoA (n-C16:0CoA) | cytosol | - | WP_007619138.1 or WP_007619771.1 or WP_007624901.1 | -
Acetyl-CoA carboxylase | Acetyl-CoA + ATP + Bicarbonate → ADP + H+ + Malonyl-CoA + Phosphate | cytosol | 6.4.1.2 | WP_007621208.1 and WP_007621696.1 and WP_007625293.1 and WP_007625294.1 | -
Malonyl-CoA-ACP transacylase | Acyl carrier protein + Malonyl-CoA ⇌ Coenzyme A + Malonyl-[acyl-carrier protein] | cytosol | 2.3.1.86 | WP_007620504.1 or (WP_007620501.1 and WP_007620504.1) | -
Fatty acid biosynthesis (n-C16:0) | Acetoacetyl-ACP + 20 H+ + 6 Malonyl-[acyl-carrier protein] + 14 Nicotinamide adenine dinucleotide phosphate - reduced → 6 Acyl carrier protein + 6 CO2 + 7 H2O + 14 Nicotinamide adenine dinucleotide phosphate + Palmitoyl-ACP (n-C16:0ACP) | cytosol | - | - | -
Acetyl-CoA ACP transacylase | Acyl carrier protein + Acetyl-CoA ⇌ Acetyl-ACP + Coenzyme A | cytosol | 2.3.1.86 | WP_007615554.1 or WP_007615557.1 or WP_007616313.1 or WP_007617769.1 or (WP_007617769.1 and WP_007620501.1) | -
Beta-ketoacyl-ACP synthase | Acetyl-ACP + H+ + Malonyl-[acyl-carrier protein] → Acyl carrier protein + Acetoacetyl-ACP + CO2 | cytosol | 2.3.1.86 | WP_007615554.1 or WP_007615557.1 or WP_007616313.1 or WP_007620499.1 | -
Phosphatidic acid synthase (Ecoli) | Glycerol 3-phosphate + 0.14 Cis-hexadec-9-enoyl-[acyl-carrier protein] (n-C16:1) + 0.04 Myristoyl-ACP (n-C14:0ACP) + Cis-octadec-11-enoyl-[acyl-carrier protein] (n-C18:1) + 0.72 Palmitoyl-ACP (n-C16:0ACP) + 0.1 Cis-tetradec-7-enoyl-[acyl-carrier protein] (n-C14:1) → 2 Acyl carrier protein + 0.02 Phosphatidate (E.coli) | cytosol | - | WP_007616264.1 and WP_007617314.1 | -
CDP-Diacylglycerol synthetase (Ecoli) | CTP + H+ + 0.02 Phosphatidate (E.coli) ⇌ Diphosphate + 0.02 CDPdiacylglycerol (E coli) | cytosol | - | WP_007621229.1 | -
Phosphatidylglycerol synthase (Ecoli) | Glycerol 3-phosphate + 0.02 CDPdiacylglycerol (E coli) ⇌ CMP + H+ + 0.02 Phosphatidylglycerophosphate (Ecoli) | cytosol | - | WP_007617953.1 | -
Phosphatidylglycerol phosphate phosphatase (Ecoli) | H2O + 0.02 Phosphatidylglycerophosphate (Ecoli) → Phosphate + 0.02 Phosphatidylglycerol (Ecoli) | cytosol | 3.1.3.27 | WP_007618187.1 | -
Beta-ketoacyl-ACP synthase (2) | Acetyl-CoA + H+ + Malonyl-[acyl-carrier protein] → Acetoacetyl-ACP + CO2 + Coenzyme A | cytosol | 2.3.1.180 | WP_007615554.1 or WP_007615557.1 or WP_007615562.1 or WP_007617769.1 | -
3-hydroxy-myristoyl-ACP synthesis | Dodecanoyl-ACP (n-C12:0ACP) + 2 H+ + Malonyl-[acyl-carrier protein] + Nicotinamide adenine dinucleotide phosphate - reduced → (R)-3-Hydroxytetradecanoyl-[acyl-carrier protein] + Acyl carrier protein + CO2 + Nicotinamide adenine dinucleotide phosphate | cytosol | - | (WP_007616313.1 and WP_007620502.1) or (WP_007620499.1 and WP_007620502.1) | -
Malonyl-ACP decarboxylase | H+ + Malonyl-[acyl-carrier protein] → Acetyl-ACP + CO2 | cytosol | 4.1.1.87 | WP_007615554.1 or WP_007615557.1 or WP_007616313.1 | -
Acetyl-CoA C-acyltransferase (decanoyl-CoA) (r) | 3-Oxododecanoyl-CoA + Coenzyme A → Acetyl-CoA + Decanoyl-CoA (n-C10:0CoA) | cytosol | 2.3.1.9 | WP_007619138.1 or WP_007619771.1 or WP_007624901.1 | -
3-hydroxyacyl-CoA dehydrogenase (3-oxododecanoyl-CoA) | 3-Oxododecanoyl-CoA + H+ + Nicotinamide adenine dinucleotide - reduced ⇌ (S)-3-Hydroxydodecanoyl-CoA + Nicotinamide adenine dinucleotide | cytosol | 1.1.1.35 | WP_007619139.1 or WP_007619770.1 or WP_007623486.1 | -
3-hydroxyacyl-CoA dehydrogenase (3-oxododecanoyl-CoA) | (S)-3-Hydroxydodecanoyl-CoA + Nicotinamide adenine dinucleotide → 3-Oxododecanoyl-CoA + H+ + Nicotinamide adenine dinucleotide - reduced | cytosol | 1.1.1.35 | WP_007619139.1 or WP_007619770.1 or WP_039989474.1 | -
3-hydroxyacyl-CoA dehydrogenase (3-oxooctadecanoyl-CoA), peroxisomal | 3-Oxooctadecanoyl-CoA + H+ + Nicotinamide adenine dinucleotide - reduced ⇌ (S)-3-Hydroxyoctadecanoyl-CoA + Nicotinamide adenine dinucleotide | cytosol | 1.1.1.35 | WP_007619139.1 or WP_007619770.1 or WP_007623486.1 | -
3-hydroxyacyl-CoA dehydrogenase (3-oxooctadecanoyl-CoA) | (S)-3-Hydroxyoctadecanoyl-CoA + Nicotinamide adenine dinucleotide → 3-Oxooctadecanoyl-CoA + H+ + Nicotinamide adenine dinucleotide - reduced | cytosol | 1.1.1.35 | WP_007619139.1 or WP_007619770.1 or WP_039989474.1 | -